Organism: Pseudomonas aeruginosa
Category: Metabolite Pathway / Metabolic
Propagated by homology from SMP0000924

## Description
Peptidoglycan is a net-like polymer which surrounds the cytoplasmic membrane of most bacteria and functions to maintain cell shape and prevent rupture due to the internal turgor. In E. coli K-12, the peptidoglycan consists of glycan strands of alternating subunits of N-acetylglucosamine (GlcNAc) and N-acetylmuramic acid (MurNAc) which are cross-linked by short peptides. The pathway for constructing this net involves two cell compartments: cytoplasm and periplasmic space. The pathway starts with a beta-D-fructofuranose going through a mannose PTS permease, phosphorylating the compound and producing a beta-D-fructofuranose 6 phosphate. This compound can be obtained from the glycolysis and pyruvate dehydrogenase or from an isomerization reaction of Beta-D-glucose 6-phosphate through a glucose-6-phosphate isomerase. The compound Beta-D-fructofuranose 6 phosphate and L-Glutamine react with a glucosamine fructose-6-phosphate aminotransferase, thus producing a glucosamine 6-phosphate and a l-glutamic acid. The glucosamine 6-phosphate interacts with phosphoglucosamine mutase in a reversible reaction producing glucosamine-1P. Glucosamine-1p and acetyl-CoA undergo acetylation through a bifunctional protein glmU releasing Coa and a hydrogen ion and producing a N-acetyl-glucosamine 1-phosphate. Glmu, being a bifunctional protein catalyzes the interaction of N-acetyl-glucosamine 1-phosphate, hydrogen ion and UTP into UDP-N-acetylglucosamine and pyrophosphate. UDP-N-acetylglucosamine then interacts with phosphoenolpyruvic acid and a UDP-N acetylglucosamine 1- carboxyvinyltransferase releasing a phosphate and the compound UDP-N-acetyl-alpha-D-glucosamine-enolpyruvate. The latter undergoes a NADPH dependent reduction producing a UDP-N-acetyl-alpha-D-muramate catalyzed by a UDP-N-acetylenolpyruvoylglucosamine reductase. UDP-N-acetyl-alpha-D-muramate and L-alanine react in an ATP-mediated ligation through a UDP-N-acetylmuramate-alanine ligase releasing an ADP, hydrogen ion, phosphate and a UDP-N-acetylmuramoyl-L-alanine. Next, UDP-N-acetylmuramoylalanine-D-glutamate ligase catalyzes an ATP, D-glutamic acid and UDP-N-acetylmuramoyl-L-alanine releasing ADP, phosphate and UDP-N-acetylmuramoyl-L-alanyl-D-glutamate. The latter product then interacts with meso-diaminopimelate in an ATP mediated ligation through a UDP-N-acetylmuramoylalanine-D-glutamate-2,6-diaminopimelate ligase resulting in ADP, phosphate, hydrogen ion and UDP-N-Acetylmuramoyl-L-alanyl-D-gamma-glutamyl-meso-2,6-diaminopimelate. This compound in turn with D-alanyl-D-alanine react in an ATP-mediated ligation through UDP-N-Acetylmuramoyl-tripeptide-D-alanyl-D-alanine ligase to produce UDP-N-acetyl-alpha-D-muramoyl-L-alanyl-gama-D-glutamyl-meso-2,6-diaminopimeloyl-Dalanyl-D-alanine and hydrogen ion, ADP, phosphate. UDP-N-acetyl-alpha-D-muramoyl-L-alanyl-gama-D-glutamyl-meso-2,6-diaminopimeloyl-Dalanyl-D-alanine interacts with di-trans,octa-cis-undecaprenyl phosphate through a phospho-N-acetylmuramoyl-pentapeptide-transferase, resulting in UMP and Undecaprenyl-diphospho-N-acetylmuramoyl-L-alanyl-D-glutamyl-meso-2,6-diaminopimeloyl-D-alanyl-D-alanine which in turn reacts with a UDP-N-acetylglucosamine through a N-acetylglucosaminyl transferase to produce a hydrogen, UDP and ditrans,octacis-undecaprenyldiphospho-N-acetyl-(N-acetylglucosaminyl)muramoyl-L-alanyl-gamma-D-glutamyl-meso-2,6-diaminopimeloyl-D-alanyl-D-alanine. This compound ends the cytoplasmic part of the pathway. ditrans,octacis-undecaprenyldiphospho-N-acetyl-(N-acetylglucosaminyl)muramoyl-L-alanyl-gamma-D-glutamyl-meso-2,6-diaminopimeloyl-D-alanyl-D-alanine is transported through a lipi II flippase. Once in the periplasmic space, the compound reacts with a penicillin binding protein 1A prodducing a peptidoglycan dimer, a hydrogen ion, and UDP. The peptidoglycan dimer then reacts with a penicillin binding protein 1B producing a peptidoglycan with D,D, cross-links and a D-alanine.

## Reactions and transport
1. Transport: L-Alanine [Periplasmic Space] + Hydrogen Ion [Periplasmic Space] => Hydrogen Ion [Cytosol] + L-Alanine [Cytosol]
2. β-D-fructofuranose [Periplasmic Space] + HPr - phosphorylated [Cytosol] => β-D-fructofuranose 6-phosphate [Cytosol] + HPr [Cytosol]; enzyme: mannose PTS permease in Inner Membrane
3. β-D-fructofuranose 6-phosphate + L-Glutamine <=> Glucosamine 6-phosphate + L-Glutamic acid; enzyme: D-fructose-6-phosphate aminotransferase; EC 2.6.1.16
4. Transport: Sodium [Periplasmic Space] + L-Glutamic acid [Periplasmic Space] => Sodium [Cytosol] + L-Glutamic acid [Cytosol]
5. Transport: Hydrogen Ion [Periplasmic Space] + L-Glutamic acid [Periplasmic Space] => Hydrogen Ion [Cytosol] + L-Glutamic acid [Cytosol]; transporter: C4-dicarboxylate transport protein 1 (dctA1)
6. L-Glutamic acid <=> D-Glutamic acid; enzyme: Glutamate racemase (murI); EC 5.1.1.3; in Cytosol
7. Glucosamine 6-phosphate <=> Glucosamine-1P; enzyme: Phosphoglucosamine mutase (glmM); EC 5.4.2.10
8. Acetyl-CoA + Glucosamine-1P => N-Acetyl-glucosamine 1-phosphate + Coenzyme A + Hydrogen Ion; enzyme: fused N-acetylglucosamine-1-phosphate uridyltransferase and glucosamine-1-phosphate acetyltransferase (glmU); EC 2.7.7.23
9. N-Acetyl-glucosamine 1-phosphate + Hydrogen Ion + Uridine triphosphate => Uridine diphosphate-N-acetylglucosamine + Pyrophosphate; enzyme: fused N-acetylglucosamine-1-phosphate uridyltransferase and glucosamine-1-phosphate acetyltransferase (glmU)
10. Uridine diphosphate-N-acetylglucosamine + Phosphoenolpyruvic acid => UDP-N-acetyl-α-D-glucosamine-enolpyruvate + Phosphate; enzyme: UDP-N-acetylglucosamine 1-carboxyvinyltransferase (murA); EC 2.5.1.7
11. UDP-N-acetyl-α-D-glucosamine-enolpyruvate + Hydrogen ion + NADPH => UDP-N-acetyl-α-D-muramate + NADP; EC 1.3.1.98
12. UDP-N-acetyl-α-D-muramate + L-Alanine + Adenosine triphosphate => Adenosine diphosphate + Hydrogen Ion + UDP-N-acetylmuramoyl-L-alanine + Phosphate; enzyme: UDP-N-acetylmuramate-alanine ligase (murC); EC 6.3.2.8
13. D-Glutamic acid + UDP-N-acetylmuramoyl-L-alanine + Adenosine triphosphate => Adenosine diphosphate + UDP-N-acetylmuramoyl-L-alanyl-D-glutamate + Phosphate; EC 6.3.2.9
14. meso-diaminopimelate + UDP-N-acetylmuramoyl-L-alanyl-D-glutamate + Adenosine triphosphate => Adenosine diphosphate + UDP-N-Acetylmuramoyl-L-alanyl-D-γ-glutamyl-meso-2,6-diaminopimelate + Hydrogen Ion + Phosphate; EC 6.3.2.13
15. β-D-Glucose 6-phosphate <=> β-D-fructofuranose 6-phosphate; enzyme: phosphoglucose isomerase (pgi)
16. UDP-N-Acetylmuramoyl-L-alanyl-D-γ-glutamyl-meso-2,6-diaminopimelate + D-Alanyl-D-alanine + Adenosine triphosphate => Adenosine diphosphate + UDP-N-acetyl-α-D-muramoyl-L-alanyl-γ-D-glutamyl-meso-2,6-diaminopimeloyl-D-alanyl-D-alanine + Hydrogen Ion + Phosphate; EC 6.3.2.10
17. UDP-N-acetyl-α-D-muramoyl-L-alanyl-γ-D-glutamyl-meso-2,6-diaminopimeloyl-D-alanyl-D-alanine + di-trans,octa-cis-undecaprenyl phosphate => Uridine 5'-monophosphate + Undecaprenyl-diphospho-N-acetylmuramoyl-L-alanyl-D-glutamyl-meso-2,6-diaminopimeloyl-D-alanyl-D-alanine; enzyme: Phospho-N-acetylmuramoyl-pentapeptide-transferase (mraY); EC 2.7.8.13
18. Undecaprenyl-diphospho-N-acetylmuramoyl-L-alanyl-D-glutamyl-meso-2,6-diaminopimeloyl-D-alanyl-D-alanine + Uridine diphosphate-N-acetylglucosamine => Hydrogen Ion + Uridine 5'-diphosphate + ditrans,octacis-undecaprenyldiphospho-N-acetyl-(N-acetylglucosaminyl)muramoyl-L-alanyl-γ-D-glutamyl-meso-2,6-diaminopimeloyl-D-alanyl-D-alanine; enzyme: UDP-N-acetylglucosamine--N-acetylmuramyl-(pentapeptide) pyrophosphoryl-undecaprenol N-acetylglucosamine transferase (murG); EC 2.4.1.227; in Cytosol
19. Transport: ditrans,octacis-undecaprenyldiphospho-N-acetyl-(N-acetylglucosaminyl)muramoyl-L-alanyl-γ-D-glutamyl-meso-2,6-diaminopimeloyl-D-alanyl-D-alanine [Cytosol] => ditrans,octacis-undecaprenyldiphospho-N-acetyl-(N-acetylglucosaminyl)muramoyl-L-alanyl-γ-D-glutamyl-meso-2,6-diaminopimeloyl-D-alanyl-D-alanine [Periplasmic Space]
20. Transport: ditrans,octacis-undecaprenyldiphospho-N-acetyl-(N-acetylglucosaminyl)muramoyl-L-alanyl-γ-D-glutamyl-meso-2,6-diaminopimeloyl-D-alanyl-D-alanine [Cytosol] => ditrans,octacis-undecaprenyldiphospho-N-acetyl-(N-acetylglucosaminyl)muramoyl-L-alanyl-γ-D-glutamyl-meso-2,6-diaminopimeloyl-D-alanyl-D-alanine [Periplasmic Space]
21. 2 ditrans,octacis-undecaprenyldiphospho-N-acetyl-(N-acetylglucosaminyl)muramoyl-L-alanyl-γ-D-glutamyl-meso-2,6-diaminopimeloyl-D-alanyl-D-alanine => Undecaprenyl diphosphate + Hydrogen Ion + a peptidoglycan dimer (meso-diaminopimelate containing); enzyme: penicillin-binding protein 1B, penicillin-binding protein 1A; EC 2.4.2.-
22. a peptidoglycan dimer (meso-diaminopimelate containing) => a peptidoglycan with D,D cross-links (meso-diaminopimelate containing) + D-Alanine; enzyme: penicillin-binding protein 1A, penicillin-binding protein 1B
23. Transport: D-Alanine [Periplasmic Space] + Hydrogen Ion [Periplasmic Space] => D-Alanine [Cytosol] + Hydrogen Ion [Cytosol]
24. 2 D-Alanine + Adenosine triphosphate => Adenosine diphosphate + D-Alanyl-D-alanine + Phosphate; enzyme: D-alanine ligase; EC 6.3.2.4

## Linked pathways
Glycolysis and Pyruvate Dehydrogenase (SMP0000807) via β-D-fructofuranose 6-phosphate

## Proteins
Glutamate racemase (murI, Q02G12); C4-dicarboxylate transport protein 1 (dctA1, Q02UV9); Glucose-6-phosphate isomerase (pgi, A6VCI8); Bifunctional protein GlmU (glmU, A6VF30); Phosphoglucosamine mutase (glmM, Q02FS3); UDP-N-acetylglucosamine 1-carboxyvinyltransferase (murA, A6VBC3); UDP-N-acetylmuramate--L-alanine ligase (murC, A6VB84); UDP-N-acetylglucosamine--N-acetylmuramyl-(pentapeptide) pyrophosphoryl-undecaprenol N-acetylglucosamine transferase (murG, B7UZJ0); Phospho-N-acetylmuramoyl-pentapeptide-transferase (mraY, A6VB88)

## Metabolites
Acetyl-CoA; Adenosine diphosphate; Adenosine triphosphate; Coenzyme A; D-Alanine; D-Alanyl-D-alanine; D-Glutamic acid; Glucosamine 6-phosphate; Glucosamine-1P; Hydrogen Ion; Hydrogen ion; L-Alanine; L-Glutamic acid; L-Glutamine; N-Acetyl-glucosamine 1-phosphate; NADP; NADPH; Phosphate; Phosphoenolpyruvic acid; Pyrophosphate; Sodium; UDP-N-Acetylmuramoyl-L-alanyl-D-γ-glutamyl-meso-2,6-diaminopimelate; UDP-N-acetyl-α-D-glucosamine-enolpyruvate; UDP-N-acetyl-α-D-muramate; UDP-N-acetyl-α-D-muramoyl-L-alanyl-γ-D-glutamyl-meso-2,6-diaminopimeloyl-D-alanyl-D-alanine; UDP-N-acetylmuramoyl-L-alanine; UDP-N-acetylmuramoyl-L-alanyl-D-glutamate; Undecaprenyl diphosphate; Undecaprenyl-diphospho-N-acetylmuramoyl-L-alanyl-D-glutamyl-meso-2,6-diaminopimeloyl-D-alanyl-D-alanine; Uridine 5'-diphosphate; Uridine 5'-monophosphate; Uridine diphosphate-N-acetylglucosamine; Uridine triphosphate; a peptidoglycan dimer (meso-diaminopimelate containing); a peptidoglycan with D,D cross-links (meso-diaminopimelate containing); di-trans,octa-cis-undecaprenyl phosphate; ditrans,octacis-undecaprenyldiphospho-N-acetyl-(N-acetylglucosaminyl)muramoyl-L-alanyl-γ-D-glutamyl-meso-2,6-diaminopimeloyl-D-alanyl-D-alanine; meso-diaminopimelate; β-D-Glucose 6-phosphate; β-D-fructofuranose; β-D-fructofuranose 6-phosphate

## References
PMID 10984043, PMID 10675598, PMID 11281713, PMID 7486937, PMID 7901733, PMID 20580675, PMID 9045804

Pathway: Peptidoglycan Biosynthesis I (SMP0121305, PW122613)